Pathway: Vancomycin resistance - Curtobacterium flaccumfaciens pv. flaccumfaciens P990
KEGG pathway cqf01502
Organism: Curtobacterium flaccumfaciens pv. flaccumfaciens P990 (Prokaryotes > Bacteria > Actinomycetota > Curtobacterium)
Projected from a reference pathway through KEGG orthologs, so not all of it need apply to this organism.
Class: Human Diseases > Drug resistance: antimicrobial

Genes
GBG65_06730: D-alanine--D-alanine ligase [K01921; EC 6.3.2.4]
GBG65_13805: D-alanine--D-alanine ligase [K01921; EC 6.3.2.4]
alr (GBG65_05315): alanine racemase [K01775; EC 5.1.1.1]
alr (GBG65_05325): alanine racemase [K01775; EC 5.1.1.1]
GBG65_17615: UDP-N-acetylmuramoyl-tripeptide--D-alanyl-D-alanine ligase [K01929; EC 6.3.2.10]
GBG65_17605: phospho-N-acetylmuramoyl-pentapeptide-transferase [K01000; EC 2.7.8.13]
murG (GBG65_17590): undecaprenyldiphospho-muramoylpentapeptide beta-N-acetylglucosaminyltransferase [K02563; EC 2.4.1.227]
